Pathway: D-Amino acid metabolism - Carnobacterium maltaromaticum
KEGG pathway cml00470
Organism: Carnobacterium maltaromaticum (Prokaryotes > Bacteria > Bacilli > Carnobacterium)
Genes are placed on KEGG's reference pathway by orthology. The organism may not use every step.
Class: Metabolism > Metabolism of other amino acids

Reactions
D-Ornithine <=> 5-Amino-2-oxopentanoic acid. D-Ornithine + 2-Oxo acid <=> 5-Amino-2-oxopentanoic acid + D-Amino acid (R02459, EC 2.6.1.21). Catalysed by D-alanine transaminase: dat (BN424_1127).
D-Arginine <=> 5-Guanidino-2-oxopentanoate. D-Arginine + 2-Oxo acid <=> 5-Guanidino-2-oxopentanoate + D-Amino acid (R02924, EC 2.6.1.21). Catalysed by D-alanine transaminase: dat.
L-Alanine <=> D-Alanine (R00401, EC 5.1.1.1). Catalysed by alanine racemase: alr (BN424_591).
D-Alanine <=> Pyruvate. D-Alanine + 2-Oxoglutarate <=> Pyruvate + D-Glutamate (R01148, EC 2.6.1.21). Catalysed by D-alanine transaminase: dat.
D-Alanine => D-Alanyl-D-alanine. ATP + 2 D-Alanine <=> ADP + Orthophosphate + D-Alanyl-D-alanine (R01150, EC 6.3.2.4). Catalysed by D-alanine-D-alanine ligase: ddlA (BN424_2840), ddl (BN424_585).
D-Alanine <=> Pyruvate. D-Amino acid + Pyruvate <=> 2-Oxo acid + D-Alanine (R01344, EC 2.6.1.21). Catalysed by D-alanine transaminase: dat.
D-Alanine => O-D-Alanyl-poly(ribitol phosphate). ATP + D-Alanine + Poly(ribitol phosphate) <=> AMP + Diphosphate + O-D-Alanyl-poly(ribitol phosphate) (R02718, EC 6.1.1.13). Catalysed by D-alanine--poly(phosphoribitol) ligase subunit 1: dltA (BN424_2245); D-alanine--poly(phosphoribitol) ligase subunit 2: dltC (BN424_2243).
D-Glutamine => D-Glutamate. D-Glutamine + H2O <=> D-Glutamate + Ammonia (R01579, EC 3.5.1.2). Catalysed by phosphoribosylformylglycinamidine synthase subunit PurQ / glutaminase: purQ (BN424_2682).
D-Glutamate => UDP-N-acetylmuramoyl-L-alanyl-D-glutamate. ATP + UDP-N-acetylmuramoyl-L-alanine + D-Glutamate <=> ADP + Orthophosphate + UDP-N-acetylmuramoyl-L-alanyl-D-glutamate (R02783, EC 6.3.2.9). Catalysed by UDP-N-acetylmuramoylalanine--D-glutamate ligase: murD (BN424_1192).
L-Glutamate <=> D-Glutamate (R00260, EC 5.1.1.3). Catalysed by glutamate racemase: murI (BN424_2238).
D-Phenylalanine <=> Phenylpyruvate. D-Phenylalanine + 2-Oxoglutarate <=> Phenylpyruvate + D-Glutamate (R01582, EC 2.6.1.21). Catalysed by D-alanine transaminase: dat.
LL-2,6-Diaminoheptanedioate <=> meso-2,6-Diaminoheptanedioate (R02735, EC 5.1.1.7). Catalysed by diaminopimelate epimerase: dapF (BN424_1208).
meso-2,6-Diaminoheptanedioate => L-Lysine. meso-2,6-Diaminoheptanedioate <=> L-Lysine + CO2 (R00451, EC 4.1.1.20). Catalysed by diaminopimelate decarboxylase: lysA (BN424_1526).
D-Lysine => 6-Amino-2-oxohexanoate. D-Lysine + 2-Oxo acid <=> 6-Amino-2-oxohexanoate + D-Amino acid (R02851, EC 2.6.1.21). Catalysed by D-alanine transaminase: dat.
